Organism: Tabanus bromius. Proteins placed by automatic annotation (unreviewed entries).

Sub-pathway: L-cysteine from L-homocysteine and L-serine
Step 1 of 2: cystathionine beta-synthase (EC 4.2.1.22). Genes: A0A0K8TND8
  L-homocysteine + L-serine = L,L-cystathionine + H2O [RHEA:10112]

Not placed at a step:
Other members. Genes: A0A0K8TTP1

Pathway: L-cysteine biosynthesis (amino-acid biosynthesis) in Tabanus bromius.
